Cysteine biosynthesis in Alloalcanivorax dieselolei B5

Genome GCF_000300005.1 (Gammaproteobacteria); 7 of 8 orthologous groups present.

- MET3, Sulfate adenylyltransferase small subunit (COG2046; EC 2.7.7.4): B5T_RS17580 (WP_014995887.1, 404 aa)
  sulfate + ATP + H(+) = adenosine 5'-phosphosulfate + diphosphate
- CysC, Adenylylsulfate kinase (COG0529; EC 2.7.1.25): B5T_RS08355 (WP_014994055.1, 205 aa)
  adenosine 5'-phosphosulfate + ATP = 3'-phosphoadenylyl sulfate + ADP + H(+)
- CysH, Phosphoadenylyl sulfate (PAPS) reductase (COG0175; EC 1.8.4.8): B5T_RS07295 (WP_014993845.1, 236 aa)
  [thioredoxin]-disulfide + sulfite + adenosine 3',5'-bisphosphate + 2 H(+) = [thioredoxin]-dithiol + 3'-phosphoadenylyl sulfate
- CysJ, Sulfite reductase alpha subunit (flavoprotein) (COG0369; EC 1.8.1.2): B5T_RS15010 (WP_014995374.1, 579 aa)
  hydrogen sulfide + 3 NADP(+) + 3 H2O = sulfite + 3 NADPH + 4 H(+)
- CysI, Sulfite reductase beta subunit (hemoprotein) (COG0155; EC 1.8.1.2): B5T_RS11065 (WP_014994588.1, 549 aa), B5T_RS15015 (WP_014995375.1, 565 aa)
  hydrogen sulfide + 3 NADP(+) + 3 H2O = sulfite + 3 NADPH + 4 H(+)
- CysE, Serine acetyltransferase (COG1045; EC 2.3.1.30): B5T_RS18100 (WP_014995988.1, 256 aa)
  L-serine + acetyl-CoA = O-acetyl-L-serine + CoA
- CysK, Cysteine synthase (COG0031; EC 2.5.1.47): B5T_RS07560 (WP_041717411.1, 299 aa)
  O-acetyl-L-serine + hydrogen sulfide = L-cysteine + acetate
Not found in this genome: CysN (COG2895)
